Peptidoglycan biosynthesis in Oceanithermus profundus DSM 14977

Class: Cell wall biogenesis. Proteins placed by automatic annotation (unreviewed entries).

Member: D-alanine--D-alanine ligase (EC 6.3.2.4). Genes: ddl (Ocepr_1936, E4UA11)
  2 D-alanine + ATP = D-alanyl-D-alanine + ADP + phosphate + H(+) [RHEA:11224]
Member: UDP-N-acetylmuramate dehydrogenase (EC 1.3.1.98). Genes: murB (Ocepr_1275, E4U8Q2)
  UDP-N-acetyl-alpha-D-muramate + NADP(+) = UDP-N-acetyl-3-O-(1-carboxyvinyl)-alpha-D-glucosamine + NADPH + H(+) [RHEA:12248]
Member: glutamate racemase (EC 5.1.1.3). Genes: murI (Ocepr_1912, E4U514)
  L-glutamate = D-glutamate [RHEA:12813]
Member: UDP-N-acetylmuramoyl-L-alanine--D-glutamate ligase (EC 6.3.2.9). Genes: murD (Ocepr_1271, E4U8P8)
  UDP-N-acetyl-alpha-D-muramoyl-L-alanine + D-glutamate + ATP = UDP-N-acetyl-alpha-D-muramoyl-L-alanyl-D-glutamate + ADP + phosphate + H(+) [RHEA:16429]
Member: UDP-N-acetylglucosamine 1-carboxyvinyltransferase (EC 2.5.1.7). Genes: murA (Ocepr_2227, E4UAH0)
  phosphoenolpyruvate + UDP-N-acetyl-alpha-D-glucosamine = UDP-N-acetyl-3-O-(1-carboxyvinyl)-alpha-D-glucosamine + phosphate [RHEA:18681]
Member: UDP-N-acetylmuramate--L-alanine ligase (EC 6.3.2.8). Genes: murC (Ocepr_1274, E4U8Q1)
  UDP-N-acetyl-alpha-D-muramate + L-alanine + ATP = UDP-N-acetyl-alpha-D-muramoyl-L-alanine + ADP + phosphate + H(+) [RHEA:23372]
Member: peptidoglycan glycosyltransferase (EC 2.4.99.28). Genes: rodA (Ocepr_0981, E4U7I9)
  [GlcNAc-(1->4)-Mur2Ac(oyl-L-Ala-gamma-D-Glu-L-Lys-D-Ala-D-Ala)](n)-di-trans,octa-cis-undecaprenyl diphosphate + beta-D-GlcNAc-(1->4)-Mur2Ac(oyl-L-Ala-gamma-D-Glu-L-Lys-D-Ala-D-Ala)-di-trans,octa-cis-undecaprenyl diphosphate = [GlcNAc-(1->4)-Mur2Ac(oyl-L-Ala-gamma-D-Glu-L-Lys-D-Ala-D-Ala)](n+1)-di-trans,octa-cis-undecaprenyl diphosphate + di-trans,octa-cis-undecaprenyl diphosphate + H(+) [RHEA:23708]
Member: undecaprenyldiphospho-muramoylpentapeptide beta-N-acetylglucosaminyltransferase (EC 2.4.1.227). Genes: murG (Ocepr_1273, E4U8Q0)
  di-trans,octa-cis-undecaprenyl diphospho-N-acetyl-alpha-D-muramoyl-L-alanyl-D-glutamyl-meso-2,6-diaminopimeloyl-D-alanyl-D-alanine + UDP-N-acetyl-alpha-D-glucosamine = di-trans,octa-cis-undecaprenyl diphospho-[N-acetyl-alpha-D-glucosaminyl-(1->4)]-N-acetyl-alpha-D-muramoyl-L-alanyl-D-glutamyl-meso-2,6-diaminopimeloyl-D-alanyl-D-alanine + UDP + H(+) [RHEA:31227]
Other members. Genes: murE (Ocepr_1559, E4U4L9)
